One subsystem of Gut microbiome atlas model msp_1546, a genome-scale metabolic model of Muribaculaceae bacterium sp4 (metagenomic species pangenome msp_1546): 8 reactions.
The model file names no subsystems; reactions are grouped by the subsystem or pathway that their identifiers have in BiGG, VMH, KEGG or MetaCyc, so a group may be only a fragment of its pathway.

1. UDP-N-acetylmuramoyl-L-alanyl-D-glutamyl-L-lysine:alanyl-D-alanine, EC 6.3.2.10
   ATP + Ala-Ala + UDP-N-acetylmuramoyl-L-alanyl-D-glutamyl-L-lysine -> ADP + Phosphate + H+ + UDP-N-acetylmuramoyl-L-alanyl-D-glutamyl-L-lysyl-D-alanyl-D-alanine  (cytosol)

2. UDP-N-acetylmuramoyl-L-alanyl-D-glutamyl-L-lysine:alanyl-D-alanine, EC 6.3.2.10
   ATP + Ala-Ala + UDP-N-acetylmuramoyl-L-alanyl-gamma-D-glutamyl-L-lysine -> ADP + Phosphate + H+ + UDPMurAc(oyl-L-Ala-D-gamma-Glu-L-Lys-D-Ala-D-Ala)  (cytosol)

3. UDPMurAc(oyl-L-Ala-D-gamma-Glu-L-Lys-D-Ala-D-Ala):undecaprenyl-, EC 2.7.8.13
   Undecaprenylphosphate + UDPMurAc(oyl-L-Ala-D-gamma-Glu-L-Lys-D-Ala-D-Ala) <-> UMP + MurAc(oyl-L-Ala-D-gamma-Glu-L-Lys-D-Ala-D-Ala)-diphospho- undecaprenol  (cytosol)

4. UDPMurAc(oyl-L-Ala-D-gamma-Glu-L-Lys-D-Ala-D-Ala):undecaprenyl-, EC 2.7.8.13
   Undecaprenylphosphate + UDP-N-acetylmuramoyl-L-alanyl-D-glutamyl-6-carboxy-L-lysyl-D-alanyl- D-alanine <-> UMP + Undecaprenyl-diphospho-N-acetylmuramoyl-L-alanyl-D-glutamyl-meso-2-6-diaminopimeloyl-D-alanyl-D-alanine  (cytosol)

5. UDP-N-acetylglucosamine-N-acetylmuramyl-(pentapeptide)pyrophosphoryl-undecaprenol N-acetylglucosamine transferase, EC 2.4.1.227
   UDP-N-acetylglucosamine + Undecaprenyl-diphospho-N-acetylmuramoyl-L-alanyl-D-glutamyl-meso-2-6-diaminopimeloyl-D-alanyl-D-alanine <-> UDP + Undecaprenyl-diphospho-N-acetylmuramoyl--N-acetylglucosamine-L-ala-D-glu-meso-2-6-diaminopimeloyl-D-ala-D-ala  (cytosol)

6. UDP-N-acetylglucosamine-N-acetylmuramyl-(pentapeptide)pyrophosphoryl-undecaprenol N-acetylglucosamine transferase, EC 2.4.1.227
   UDP-N-acetylglucosamine + MurAc(oyl-L-Ala-D-gamma-Glu-L-Lys-D-Ala-D-Ala)-diphospho- undecaprenol <-> UDP + Undecaprenyl-diphospho-N-acetylmuramoyl-(N-acetylglucosamine)-L-alanyl-gamma-D-glutamyl-L-lysyl-D-alanyl-D-alanine  (cytosol)

7. Undecaprenyl-diphospho-N-acetylmuramoyl-(N-acetylglucosamine)-, EC 6.3.1.2
   ATP + NH3 + Undecaprenyl-diphospho-N-acetylmuramoyl-(N-acetylglucosamine)-L-alanyl-gamma-D-glutamyl-L-lysyl-D-alanyl-D-alanine -> ADP + Phosphate + H+ + Undecaprenyl-diphospho-N-acetylmuramoyl-(N-acetylglucosamine)-L-alanyl-D-isoglutaminyl-L-lysyl-D-alanyl-D-alanine  (cytosol)

8. Undecaprenyl-diphosphate phosphohydrolase, EC 3.6.1.27
   H2O + Bactoprenyl diphosphate -> Phosphate + H+ + Undecaprenylphosphate  (cytosol)

Subsystem: Peptidoglycan biosynthesis